Organism: Candidatus Thioglobus NP1, genome GCF_003326015.1 (Gammaproteobacteria); 11 of 14 orthologous groups of one pathway present.

- GlnS, Glutamyl-tRNA synthetase (COG0008; EC 6.1.1.17): CRN91_RS03085 (WP_114114981.1, 555 aa), CRN91_RS06470 (WP_114115619.1, 461 aa)
  tRNA(Glu) + L-glutamate + ATP = L-glutamyl-tRNA(Glu) + AMP + diphosphate
- HemA, Glutamyl-tRNA reductase (COG0373; EC 1.2.1.70): CRN91_RS07435 (WP_114115798.1, 422 aa)
  (S)-4-amino-5-oxopentanoate + tRNA(Glu) + NADP(+) = L-glutamyl-tRNA(Glu) + NADPH + H(+)
- HemL, Glutamate-1-semialdehyde aminotransferase (COG0001; EC 5.4.3.8): CRN91_RS00685 (WP_114114543.1, 440 aa), CRN91_RS08375 (WP_114115974.1, 427 aa)
  (S)-4-amino-5-oxopentanoate = 5-aminolevulinate
- HemB, Delta-aminolevulinic acid dehydratase (porphobilinogen synthase) (COG0113; EC 4.2.1.24): CRN91_RS07130 (WP_114115743.1, 330 aa)
  2 5-aminolevulinate = porphobilinogen + 2 H2O + H(+)
- HemC, Porphobilinogen deaminase (COG0181; EC 2.5.1.61): CRN91_RS07735 (WP_174688450.1, 305 aa)
  4 porphobilinogen + H2O = hydroxymethylbilane + 4 NH4(+)
- HemD, Uroporphyrinogen-III synthase (COG1587; EC 4.2.1.75): CRN91_RS03600 (WP_114115081.1, 248 aa)
  hydroxymethylbilane = uroporphyrinogen III + H2O
- HemE, Uroporphyrinogen-III decarboxylase (COG0407; EC 4.1.1.37): CRN91_RS02235 (WP_114114832.1, 346 aa)
  uroporphyrinogen III + 4 H(+) = coproporphyrinogen III + 4 CO2
- HemF, Coproporphyrinogen III oxidase, oxygen-dependent (COG0408; EC 1.3.3.3): CRN91_RS06305 (WP_114115590.1, 300 aa)
  coproporphyrinogen III + O2 + 2 H(+) = protoporphyrinogen IX + 2 CO2 + 2 H2O
- HemN, Coproporphyrinogen III oxidase, SAM-dependent (COG0635; EC 1.3.98.3): CRN91_RS08335 (WP_114115967.1, 374 aa)
  coproporphyrinogen III + 2 S-adenosyl-L-methionine = protoporphyrinogen IX + 2 5'-deoxyadenosine + 2 L-methionine + 2 CO2
- HemJ, Protoporphyrinogen oxidase HemJ (COG1981; EC 1.3.99.-): CRN91_RS07720 (WP_114115855.1, 141 aa)
- HemH, Protoheme ferro-lyase (ferrochelatase) (COG0276; EC 4.99.1.1): CRN91_RS05450 (WP_114115427.1, 344 aa)
Not found in this genome: FldA (COG0716), HemY (COG1232), CysG2 (COG1648)

Pathway or system: Heme biosynthesis.
